Molybdopterin biosynthesis in Arthrobacter woluwensis

Class: Cofactor biosynthesis. Proteins placed by automatic annotation (unreviewed entries).

Member: molybdopterin molybdotransferase (EC 2.10.1.1). Genes: SAMN04489745_2442 (A0A1H4R0Z5), SAMN04489745_2617 (A0A1H4RPR2), SAMN04489745_3049 (A0A1H4T399)
  adenylyl-molybdopterin + molybdate = Mo-molybdopterin + AMP + H(+) [RHEA:35047]
Member: GTP 3',8-cyclase (EC 4.1.99.22). Genes: moaA (SAMN04489745_2619, A0A1H4RQG0)
  GTP + AH2 + S-adenosyl-L-methionine = (8S)-3',8-cyclo-7,8-dihydroguanosine 5'-triphosphate + 5'-deoxyadenosine + L-methionine + A + H(+) [RHEA:49576]
Member: cyclic pyranopterin monophosphate synthase (EC 4.6.1.17). Genes: moaC (SAMN04489745_2616, A0A1H4RQ36)
  (8S)-3',8-cyclo-7,8-dihydroguanosine 5'-triphosphate = cyclic pyranopterin phosphate + diphosphate [RHEA:49580]
Other members. Genes: SAMN04489745_2615 (A0A1H4RPI3)
